Organism: Vanilla planifolia
Source: MapMan bin assignment (PLAZA 5.0)

Genes assigned to this bin (1):
- HPP92_006270

MapMan bin: Protein biosynthesis > ribosome biogenesis > small ribosomal subunit (SSU) > SSU processome > pre-40S ribosomal subunit nuclear export > export factor (Dim2)
Identifier: 17.1.3.2.2.2
Parent bin: Protein biosynthesis > ribosome biogenesis > small ribosomal subunit (SSU) > SSU processome > pre-40S ribosomal subunit nuclear export
